molybdenum cofactor biosynthesis in Roseobacter sp. SK209-2-6
Subsystem of E_coli_KTE31_388739.3_r30_removed (MGXlab/DNNGIOR), a genome-scale metabolic model of Roseobacter sp. SK209-2-6. It holds 4 reactions and 4 genes.
The model file names no subsystems; reactions are grouped by the subsystem or pathway that their identifiers have in BiGG, VMH, KEGG or MetaCyc, so a group may be only a fragment of its pathway.

reaction | equation | compartment | EC | gene rule | PMID
adenylyltransferase and sulfurtransferase MOCS3 | Carboxyadenylated-MPT-synthases + PPi -> MPT-Synthases + ATP | cytosol | 2.7.7.80 | fig|388739.3.peg.637 | -
rxn45425_c0 | A(H2) + S-Adenosyl-L-methionine + GTP <-> an oxidized electron carrier + (8S)-3',8-cyclo-7,8-dihydroguanosine 5'-triphosphate + L-Methionine + H+ + 5'-Deoxyadenosine | cytosol | 4.1.99.22 | fig|388739.3.peg.3454 | -
rxn45996_c0 | H2O + (8S)-3',8-cyclo-7,8-dihydroguanosine 5'-triphosphate <-> PPi + 8-amino-2,12,12-trihydroxy-4,4a,5a,6,9,10,11,11a,12,12a-decahydro-[1,3,2]dioxaphosphinino[4',5':5,6]pyrano[3,2-g]pteridine 2-oxide | cytosol | 4.6.1.17 | fig|388739.3.peg.1059 | -
rxn41896_c0 | 8-amino-2,12,12-trihydroxy-4,4a,5a,6,9,10,11,11a,12,12a-decahydro-[1,3,2]dioxaphosphinino[4',5':5,6]pyrano[3,2-g]pteridine 2-oxide + 2 Thiocarboxylated-MPT-synthases + H2O <-> Molybdopterin + 2 C-terminal Gly-Gly residue + 4 H+ | cytosol | 2.8.1.12 | fig|388739.3.peg.3696 | -